One subsystem of KBase model GCF_000023965.1, a genome-scale metabolic model of Halomicrobium mukohataei DSM 12286: 3 reactions and 4 genes.
The model file names no subsystems; reactions are grouped by the subsystem or pathway that their identifiers have in BiGG, VMH, KEGG or MetaCyc, so a group may be only a fragment of its pathway.

- ATP + D-fructose-1-phosphate ⇌ ADP + H+ + D-fructose-1,6-bisphosphate in the cytosol. ATP:D-fructose-1-phosphate 6-phosphotransferase (EC 2.7.1.56), encoded by pfkB [HMUK_RS12890].
- D-mannose-6-phosphate ⇌ D-Mannose1-phosphate in the cytosol. D-Mannose 6-phosphate 1,6-phosphomutase (EC 5.4.2.8), encoded by glmM [HMUK_RS04050] and glmM [HMUK_RS05395] and HMUK_RS05430.
- GDP + D-Mannose1-phosphate ⇌ Phosphate + GDP-mannose in the cytosol. GDP:D-mannose-1-phosphate guanylyltransferase (EC 2.7.7.22), encoded by HMUK_RS04875.

Subsystem: Fructose and mannose metabolism